Pathway: Lysine degradation - Paraburkholderia pallida
KEGG pathway ppai00310
Organism: Paraburkholderia pallida (Prokaryotes > Bacteria > Betaproteobacteria > Paraburkholderia)
Projected from a reference pathway through KEGG orthologs, so not all of it need apply to this organism.
Class: Metabolism > Amino acid metabolism

## Reactions
5-Oxopentanoate <=> Glutarate. 5-Oxopentanoate + NAD+ + H2O <=> Glutarate + NADH + H+ (R02401, EC 1.2.1.20). Catalysed by succinate-semialdehyde dehydrogenase / glutarate-semialdehyde dehydrogenase: E1956_16565, E1956_17530, E1956_17695, E1956_21690, gabD (E1956_25780), E1956_32090, E1956_33540, E1956_36280, E1956_37485, E1956_40490, E1956_06720.
Glutarate + 2-Oxoglutarate => (S)-2-Hydroxyglutarate + Succinate. Glutarate + 2-Oxoglutarate + Oxygen <=> (S)-2-Hydroxyglutarate + Succinate + CO2 (R12216, EC 1.14.11.64). Catalysed by glutarate dioxygenase: csiD (E1956_36745).
Glutarate => Glutaryl-CoA. Glutarate + Succinyl-CoA <=> Glutaryl-CoA + Succinate (R13035, EC 2.8.3.-). Catalysed by glutaryl-CoA transferase: E1956_34630, E1956_12985.
Glutaryl-CoA => Crotonoyl-CoA. Glutaryl-CoA + Electron-transferring flavoprotein <=> Crotonoyl-CoA + Reduced electron-transferring flavoprotein + CO2 (R02488, EC 1.3.8.6). Catalysed by glutaryl-CoA dehydrogenase: E1956_06245.
Crotonoyl-CoA => (S)-3-Hydroxybutanoyl-CoA. (S)-3-Hydroxybutanoyl-CoA <=> Crotonoyl-CoA + H2O (R03026, EC 4.2.1.17). Catalysed by enoyl-CoA hydratase: E1956_05015; 3-hydroxyacyl-CoA dehydrogenase / enoyl-CoA hydratase / 3-hydroxybutyryl-CoA epimerase: E1956_19320, E1956_43965.
(S)-3-Hydroxybutanoyl-CoA <=> Acetoacetyl-CoA. (S)-3-Hydroxybutanoyl-CoA + NAD+ <=> Acetoacetyl-CoA + NADH + H+ (R01975, EC 1.1.1.35). Catalysed by 3-hydroxyacyl-CoA dehydrogenase / enoyl-CoA hydratase / 3-hydroxybutyryl-CoA epimerase: E1956_19320, E1956_43965.
Acetoacetyl-CoA => Acetyl-CoA. 2 Acetyl-CoA <=> CoA + Acetoacetyl-CoA (R00238, EC 2.3.1.9). Catalysed by acetyl-CoA C-acetyltransferase: E1956_16065, E1956_19325, E1956_28560, E1956_29330, E1956_29720, E1956_32160, E1956_33475, E1956_37160, E1956_37190, E1956_38845, E1956_40320, E1956_42900, E1956_43060, E1956_43970, E1956_06970, E1956_08660, E1956_10135, E1956_10435, E1956_10620.
L-Lysine <=> D-Lysine (R00460, EC 5.1.1.10). Catalysed by amino-acid racemase: E1956_12175.
D-Lysine <=> 6-Amino-2-oxohexanoate (R13034). Catalysed by D-lysine oxidase: E1956_18055, E1956_22300, E1956_34780.
Delta1-Piperideine-2-carboxylate => L-Pipecolate. L-Pipecolate + NADP+ <=> Delta1-Piperideine-2-carboxylate + NADPH + H+ (R02203, EC 1.5.1.1, 1.5.1.21). Catalysed by delta1-piperideine-2-carboxylate reductase: E1956_36605; 1-piperideine-2-carboxylate/1-pyrroline-2-carboxylate reductase [NAD(P)H]: E1956_39885.
L-2-Aminoadipate 6-semialdehyde <=> L-2-Aminoadipate (R13037). Catalysed by L-aminoadipate-semialdehyde dehydrogenase: E1956_16705, E1956_21345, E1956_27480.
[Dihydrolipoyllysine-residue succinyltransferase] S-glutaryldihydrolipoyllysine => Glutaryl-CoA. Glutaryl-CoA + Enzyme N6-(dihydrolipoyl)lysine <=> CoA + [Dihydrolipoyllysine-residue succinyltransferase] S-glutaryldihydrolipoyllysine (R02571, EC 2.3.1.61). Catalysed by 2-oxoglutarate dehydrogenase E2 component (dihydrolipoamide succinyltransferase): odhB (E1956_09275).
Enzyme N6-(dihydrolipoyl)lysine => Enzyme N6-(lipoyl)lysine. Enzyme N6-(dihydrolipoyl)lysine + NAD+ <=> Enzyme N6-(lipoyl)lysine + NADH + H+ (R07618, EC 1.8.1.4). Catalysed by dihydrolipoyl dehydrogenase: lpdA (E1956_17485), E1956_31210, lpdA (E1956_09280), lpdA (E1956_12130).
Acetoacetate + Butanoyl-CoA => Acetoacetyl-CoA. Butanoyl-CoA + Acetoacetate <=> Butanoic acid + Acetoacetyl-CoA (R01365, EC 2.8.3.9). Catalysed by acetate CoA/acetoacetate CoA-transferase alpha subunit: E1956_33465; acetate CoA/acetoacetate CoA-transferase beta subunit: E1956_33470.
D-Lysine <=> 6-Amino-2-oxohexanoate. D-Lysine + 2-Oxo acid <=> 6-Amino-2-oxohexanoate + D-Amino acid (R02851, EC 2.6.1.21). Catalysed by D-alanine transaminase: E1956_01705.
Delta1-Piperideine-2-carboxylate => L-Pipecolate. L-Pipecolate + NAD+ <=> Delta1-Piperideine-2-carboxylate + NADH + H+ (R02201, EC 1.5.1.1). Catalysed by 1-piperideine-2-carboxylate/1-pyrroline-2-carboxylate reductase [NAD(P)H]: E1956_39885.
4-Trimethylammoniobutanal => 4-Trimethylammoniobutanoate. 4-Trimethylammoniobutanal + NAD+ + H2O <=> 4-Trimethylammoniobutanoate + NADH + H+ (R03283, EC 1.2.1.3). Catalysed by aldehyde dehydrogenase (NAD+): E1956_14330, E1956_16095, E1956_24285, E1956_34455, E1956_35970, E1956_40910, E1956_42920, E1956_11100, E1956_16130.
